MapMan bin: Carbohydrate metabolism > starch metabolism > degradation > hydrolysis and phosphorolysis > starch-debranching activities > pullulanase (PU1)
Species: Triticum aestivum
Database: MapMan bin assignment (PLAZA 5.0)
Identifier: 3.2.3.3.2.2
Parent bin: Carbohydrate metabolism > starch metabolism > degradation > hydrolysis and phosphorolysis > starch-debranching activities

Genes assigned to this bin (3):
- LOC123159322 (pullulanase 1, chloroplastic)
- LOC123166016 (pullulanase 1, chloroplastic)
- LOC542875 (pullulanase 1, chloroplastic)
